A KEGG organism pathway
Organism: Streptococcus sanguinis (Prokaryotes > Bacteria > Bacilli > Streptococcus)
Projected from a reference pathway through KEGG orthologs, so not all of it need apply to this organism.

Reactions:
* 2-Oxo-3-hydroxy-4-phosphobutanoate <=> O-Phospho-4-hydroxy-L-threonine. O-Phospho-4-hydroxy-L-threonine + 2-Oxoglutarate <=> 2-Oxo-3-hydroxy-4-phosphobutanoate + L-Glutamate (R05085, EC 2.6.1.52). Catalysed by phosphoserine aminotransferase: serC (SSA_1715).
* O-Phospho-4-hydroxy-L-threonine => 4-Hydroxy-L-threonine. O-Phospho-4-hydroxy-L-threonine + H2O <=> 4-Hydroxy-L-threonine + Orthophosphate (R05086, EC 4.2.3.1). Catalysed by threonine synthase: thrC (SSA_0095).
* Pyridoxal => Pyridoxal phosphate. ATP + Pyridoxal <=> ADP + Pyridoxal phosphate (R00174, EC 2.7.1.35). Catalysed by pyridoxine kinase: pdxK (SSA_1400), thiD (SSA_2001).
* Pyridoxine => Pyridoxine phosphate. ATP + Pyridoxine <=> ADP + Pyridoxine phosphate (R01909, EC 2.7.1.35). Catalysed by pyridoxine kinase: pdxK, thiD.
* Pyridoxamine => Pyridoxamine phosphate. ATP + Pyridoxamine <=> ADP + Pyridoxamine phosphate (R02493, EC 2.7.1.35). Catalysed by pyridoxine kinase: pdxK, thiD.

The pathway described above: Vitamin B6 metabolism - Streptococcus sanguinis
KEGG pathway ssa00750
Class: Metabolism > Metabolism of cofactors and vitamins
